MapMan bin: DNA damage response > nucleotide excision repair (NER) > global genome nucleotide excision repair (GG-NER) > UV-damaged DNA-binding protein (UV-DDB) heterodimer
Species: Musa acuminata
Database: MapMan bin assignment (PLAZA 5.0)
Identifier: 14.6.1.3
Parent bin: DNA damage response > nucleotide excision repair (NER) > global genome nucleotide excision repair (GG-NER)
Child terms with annotated genes: DNA damage response > nucleotide excision repair (NER) > global genome nucleotide excision repair (GG-NER) > UV-damaged DNA-binding protein (UV-DDB) heterodimer > ubiquitination complex adapter component DDB1 (1); DNA damage response > nucleotide excision repair (NER) > global genome nucleotide excision repair (GG-NER) > UV-damaged DNA-binding protein (UV-DDB) heterodimer > component DDB2 (1)

DNA damage response > nucleotide excision repair (NER) > global genome nucleotide excision repair (GG-NER) > UV-damaged DNA-binding protein (UV-DDB) heterodimer > ubiquitination complex adapter component DDB1 (1):
Ma08_g07000

DNA damage response > nucleotide excision repair (NER) > global genome nucleotide excision repair (GG-NER) > UV-damaged DNA-binding protein (UV-DDB) heterodimer > component DDB2 (1):
Ma11_g22480
